# Folate transport and metabolism - Thermoanaerobacter brockii
KEGG pathway tbo04981
Organism: Thermoanaerobacter brockii (Prokaryotes > Bacteria > Clostridia > Thermoanaerobacter)
Genes are placed on KEGG's reference pathway by orthology. The organism may not use every step.
Class: Organismal Systems > Digestive system

Genes:
- Thebr_0539: Glycine hydroxymethyltransferase [K00600; EC 2.1.2.1]
- Thebr_0717: homocysteine S-methyltransferase [K00548; EC 2.1.1.13]
